Gut microbiome atlas model msp_1846: Glycerophospholipid metabolism
Organism: unclassified Faecalibacterium (metagenomic species pangenome msp_1846)
7 reactions.
The model file names no subsystems; reactions are grouped by the subsystem or pathway that their identifiers have in BiGG, VMH, KEGG or MetaCyc, so a group may be only a fragment of its pathway.

- H2O + Glycerophosphocholine => Glycerol-3-phosphate + Choline in the cytosol. sn-Glycero-3-phosphocholine glycerophosphohydrolase (EC 3.1.4.2, 3.1.4.46), no gene assigned.
- FAD + Glycerol-3-phosphate <=> Glycerone-phosphate + FADH2 in the cytosol. sn-Glycerol-3-phosphate:(acceptor) 2-oxidoreductase (EC 1.1.99.5), no gene assigned.
- NADH + H+ + Glycerone-phosphate => NAD + Glycerol-3-phosphate in the cytosol. sn-Glycerol-3-phosphate:NAD+ 2-oxidoreductase (EC 1.1.1.8, 1.1.1.94, 1.1.1.261), no gene assigned.
- Glycerol-3-phosphate + CDP-diacylglycerol => CMP + Phosphatidylglycerophosphate in the cytosol. CDPdiacylglycerol:sn-glycerol-3-phosphate 3-phosphatidyltransferase (EC 2.7.8.5), no gene assigned.
- H2O + Glycerophosphoethanolamine => Glycerol-3-phosphate + Aminoethanol in the cytosol. sn-Glycero-3-phosphoethanolamine glycerophosphohydrolase (EC 3.1.4.2, 3.1.4.46), no gene assigned.
- CTP + 1,2-diacyl-sn-glycerol 3-phosphate <=> PPi + CDP-diacylglycerol in the cytosol. CTP:phosphatidate cytidyltransferase (EC 2.7.7.41), no gene assigned.
- 2 Phosphatidylglycerol <=> Glycerol + Cardiolipin in the cytosol. cardiolipin synthase (EC 2.7.8.-), no gene assigned.